A pathway in Bos taurus.

Interactions:
- KAT2B -> PTF1A (PMID 18834332)
- PTF1A is linked to High level
- PTF1A -> Acinar-specific genes (with RBPJL; PMID 17938243)
- PTF1A -> NKX6-1 (PMID 18519637)
- PTF1A -> PROX1 (PMID 18519637)
- PTF1A -> Pancreas specification (PMID 18519637)
- High level -| Endocrine pancreas (PMID 18519637)
- High level -> Exocrine pancreas (PMID 18519637)
- NKX6-1 -> Endocrine pancreas (PMID 9603781, 10938085)
- PROX1 -> Endocrine pancreas (PMID 16122728)
- CTNNB1 -> PTF1A (PMID 17222338)
- FGF10 -> PTF1A (PMID 16386727)
- miR-18a -| PTF1A (Our unpublished data)
- miR-145 -| PTF1A (Our unpublished data)
- miR-495 -| PTF1A (Our unpublished data)
- NOTCH1 -> HES1 (PMID 16201968)
- HES1 -| PTF1A (PMID 16201968)
- RBPJ -> PDX1 (with PTF1A; PMID 17803961, 17403901)
- PDX1 -> Pancreas specification
- RBPJ -> HES1 (PMID 17849436)
- RBPJ -> RBPJL (with PTF1A; PMID 17938243)
- RBPJ -> PDX1 (PMID 17849436)
- PDX1 -> Exocrine pancreas
- Low level is linked to PTF1A
- Low level -> Endocrine pancreas (PMID 18519637)
- Chymotrypsinogen -> Exocrine pancreas

Genes and proteins (11): PDX1, RBPJ, NKX6-1, CTNNB1, HES1, PROX1, NOTCH1, FGF10, KAT2B, RBPJL, PTF1A

Pathway name: PTF1A related regulatory pathway
Organism: Bos taurus. WikiPathways WP4147.
This pathway was inferred from Mus musculus pathway WP201 (rev 69113)] with a 81.0% conversion rate.
Classified as: transcription factor mediated signaling pathway

By summarizing published data together with our own results, this pathway shows a complicated relationships between transcriptional factors, miRNAs and some functional genes which are correlated together to generate a whole sight in early mouse development centered around Ptf1a, although there are some hypothetical relationships and the distinct development of dorsal and ventral pancreas in very early stage is neglected.

Diagram labels: Symbols:; Documented interaction, positive; Proved interaction from our study, negative; Documented interaction, not in mouse
References:
- Jacquemin, P et al. (2006) An endothelial-mesenchymal relay pathway regulates early phases of pancreas development Dev Biol. PMID 16386727
- Dong, P D et al. (2008) Graded levels of Ptf1a differentially regulate endocrine and exocrine fates in the developing pancreas Genes Dev. PMID 18519637
- Masui, T et al. (2007) Early pancreatic development requires the vertebrate Suppressor of Hairless (RBPJ) in the PTF1 bHLH complex Genes Dev. PMID 17938243
- Miyatsuka, T et al. (2007) Ptf1a and RBP-J cooperate in activating Pdx1 gene expression through binding to Area III Biochem Biophys Res Commun. PMID 17803961
- Oster A et al. (1998) Rat endocrine pancreatic development in relation to two homeobox gene products (Pdx-1 and Nkx 6.1) J Histochem Cytochem. PMID 9603781
- Wells, J M et al. (2007) Wnt/beta-catenin signaling is required for development of the exocrine pancreas BMC Dev Biol. PMID 17222338
- Rodolosse, A et al. (2008) P/CAF modulates the activity of the transcription factor p48/PTF1a involved in pancreatic acinar differentiation Biochem J. PMID 18834332
- Wiebe, P O et al. (2007) Ptf1a binds to and activates area III, a highly conserved region of the Pdx1 promoter that mediates early pancreas-wide Pdx1 expression Mol Cell Biol. PMID 17403901
- Fujikura, J et al. (2007) Rbp-j regulates expansion of pancreatic epithelial cells and their differentiation into exocrine cells during mouse development Dev Dyn. PMID 17849436
- Watada H et al. (2000) Transcriptional and Translational Regulation of -Cell Differentiation Factor Nkx6.1 J Biol Chem. PMID 10938085
- Junfeng Wang et al. (2005) Prox1 activity controls pancreas morphogenesis and participates in the production of "secondary transition" pancreatic endocrine cells Developmental Biology. PMID 16122728
- Ghosh, B et al. (2006) Interactions between hairy/enhancer of split-related proteins and the pancreatic transcription factor Ptf1-p48 modulate function of the PTF1 transcriptional complex Biochem J. PMID 16201968